Organism: Neisseria sicca ATCC 29256. Proteins placed by automatic annotation (unreviewed entries).

Sub-pathway: iminoaspartate from L-aspartate (oxidase route)
Step 1 of 1: L-aspartate oxidase (EC 1.4.3.16). Genes: nadB (NEISICOT_00776, C6M2N7)
  L-aspartate + O2 = iminosuccinate + H2O2 [RHEA:25876]

Sub-pathway: quinolinate from iminoaspartate
Step 1 of 1: quinolinate synthase (EC 2.5.1.72). Genes: nadA (NEISICOT_00777, C6M2N8)
  iminosuccinate + dihydroxyacetone phosphate = quinolinate + phosphate + 2 H2O + H(+) [RHEA:25888]

Sub-pathway: nicotinate D-ribonucleotide from quinolinate
Step 1 of 1: nicotinate-nucleotide diphosphorylase (carboxylating) (EC 2.4.2.19). Genes: nadC (NEISICOT_00779, C6M2P0)
  nicotinate beta-D-ribonucleotide + CO2 + diphosphate = quinolinate + 5-phospho-alpha-D-ribose 1-diphosphate + 2 H(+) [RHEA:12733]

Sub-pathway: deamido-NAD(+) from nicotinate D-ribonucleotide
Step 1 of 1: nicotinate-nucleotide adenylyltransferase (EC 2.7.7.18). Genes: nadD (NEISICOT_03049, C6M924)
  nicotinate beta-D-ribonucleotide + ATP + H(+) = deamido-NAD(+) + diphosphate [RHEA:22860]

Sub-pathway: NAD(+) from deamido-NAD(+) (ammonia route)
Step 1 of 1: NAD(+) synthase (EC 6.3.1.5). Genes: nadE (NEISICOT_03684, C6MAV1)
  deamido-NAD(+) + NH4(+) + ATP = AMP + diphosphate + NAD(+) + H(+) [RHEA:21188]

Not placed at a step:
Other members. Genes: pncB (NEISICOT_02617, C6M7V3)

Pathway: NAD(+) biosynthesis (cofactor biosynthesis) in Neisseria sicca ATCC 29256.
